Target: Top1
Organism: Mus musculus (translated from human by orthology)
Evidence: text mining, prediction, high-throughput screens or automatic expansion of pathway diagrams; not curated as such by hand
Identifier: Q04750
Protein name: DNA topoisomerase 1

Text-mined or predicted regulation:
- Transcription factors without a cited paper, each regulates transcription of Top1: Atf1, Creb1 [RegNetwork, TRED, DoRothEA confidence D]; Cebpa, Ctcf, Egr1, Ets1, Fos, Foxa1, Gata2, Gata3, Hnf4a, Mitf, Prdm14, Spi1, Tal1, Tfap2c [PAZAR, DoRothEA confidence D]; Hmbox1, Meis2 [ReMap, DoRothEA confidence D]; Nfkb1 [ARACNe-GTEx, RegNetwork, TRED, DoRothEA confidence D]; Nrf1 [ENCODE-proximal]; Stat1 [ENCODE-proximal, PAZAR, DoRothEA confidence D]